One subsystem of EMBL GEMs Bellilinea caldifistulae GOMI 1, a genome-scale metabolic model of Bellilinea caldifistulae GOMI 1: 6 reactions and 6 genes.
The model file names no subsystems; reactions are grouped by the subsystem or pathway that their identifiers have in BiGG, VMH, KEGG or MetaCyc, so a group may be only a fragment of its pathway.

1. DCMP deaminase, EC 3.5.4.12
   DCMP + H+ + H2O <=> DUMP + Ammonium  (cytosol)
   Genes: WP_061913400.1

2. DCTP deaminase, EC 3.5.4.13
   CTP + H+ + H2O => Ammonium + UTP  (cytosol)
   Genes: WP_061915030.1

3. Pyrimidine-nucleoside phosphorylase (cytosine), EC 2.4.2.2
   Cytosine + Alpha-D-Ribose 1-phosphate => Cytidine + Phosphate  (cytosol)
   Genes: WP_061918053.1

4. ITP:cytidine 5'-phosphotransferase, EC 2.7.1.48
   Cytidine + ITP => CMP + H+ + IDP  (cytosol)
   Genes: WP_061915529.1

5. Pyruvate kinase(5), EC 2.7.1.40
   H+ + IDP + Phosphoenolpyruvate => ITP + Pyruvate  (cytosol)
   Genes: WP_061916196.1

6. Uridine kinase (ITP:Uridine), EC 2.7.1.48
   ITP + Uridine => H+ + IDP + UMP  (cytosol)
   Genes: WP_061915529.1 or WP_061915832.1

Subsystem: Pyrimidine metabolism